# Nonribosomal peptide structures - Trinickia caryophylli
KEGG pathway tcar01054
Organism: Trinickia caryophylli (Prokaryotes > Bacteria > Betaproteobacteria > Trinickia)
Genes are placed on KEGG's reference pathway by orthology. The organism may not use every step.
Class: Metabolism > Metabolism of terpenoids and polyketides

Genes:
- U0034_26110: amino acid racemase [K01779; EC 5.1.1.13]
